# Treponema pallidum MD507x

Carbohydrate-active enzymes of this genome, by CAZy family (locus or protein name [GenBank protein]).
Taxonomy ID: 160
Lineage: cellular organisms; Bacteria; Pseudomonadati; Spirochaetota; Spirochaetia; Treponematales; Treponemataceae; Treponema
Glycoside Hydrolases (GH) in 5 proteins; GlycosylTransferases (GT) in 5 proteins; Carbohydrate-Binding Modules (CBM) in 7 proteins

GH23 (1): KEA38_00210 [QUK86761.1]
GH23+CBM50+CBM50 (1): KEA38_03110 [QUK86366.1]
GH57 (2): KEA38_01775 [QUK87030.1]; KEA38_00760 [QUK86860.1]
GH63 (1): KEA38_04615 [QUK86632.1]
GT26 (1): KEA38_01410 [QUK86968.1]
GT28 (1): KEA38_02600 (MurG) [QUK87173.1]
GT51 (1): KEA38_03535 [QUK86437.1]
GT119 (2): KEA38_02480 (RodA) [QUK87155.1]; KEA38_01920 (FtsW) [QUK87056.1]
CBM50 (4): KEA38_01315 [QUK86953.1]; KEA38_00205 [QUK86760.1]; KEA38_03540 [QUK87225.1]; KEA38_00800 [QUK86868.1]
CBM50+CBM50 (2): KEA38_04295 [QUK86577.1]; KEA38_02195 [QUK87106.1]